A KEGG organism pathway
Organism: Helicobacter suis (Prokaryotes > Bacteria > Campylobacterota > Helicobacter)
Projected from a reference pathway through KEGG orthologs, so not all of it need apply to this organism.

## Reaction sequence 1 (genes listed for only part of it)
Step 1: GTP => 2,5-Diamino-6-(5-phospho-D-ribosylamino)pyrimidin-4(3H)-one. GTP + 4 H2O <=> Formate + 2,5-Diamino-6-(5-phospho-D-ribosylamino)pyrimidin-4(3H)-one + 2 Orthophosphate (R00425, EC 3.5.4.25). Catalysed by GTP cyclohydrolase II: ribA (NHP194022_05300); 3,4-dihydroxy 2-butanone 4-phosphate synthase / GTP cyclohydrolase II: ribB (NHP194022_02060).
Step 2: 2,5-Diamino-6-(5-phospho-D-ribosylamino)pyrimidin-4(3H)-one => 5-Amino-6-(5'-phosphoribosylamino)uracil. 2,5-Diamino-6-(5-phospho-D-ribosylamino)pyrimidin-4(3H)-one + H2O <=> 5-Amino-6-(5'-phosphoribosylamino)uracil + Ammonia (R03459, EC 3.5.4.26). Catalysed by diaminohydroxyphosphoribosylaminopyrimidine deaminase / 5-amino-6-(5-phosphoribosylamino)uracil reductase: ribG (NHP194022_08780).
Step 3: 5-Amino-6-(5'-phosphoribosylamino)uracil => 5-Amino-6-(5'-phospho-D-ribitylamino)uracil. 5-Amino-6-(5'-phospho-D-ribitylamino)uracil + NADP+ <=> 5-Amino-6-(5'-phosphoribosylamino)uracil + NADPH + H+ (R03458, EC 1.1.1.193). Catalysed by diaminohydroxyphosphoribosylaminopyrimidine deaminase / 5-amino-6-(5-phosphoribosylamino)uracil reductase: ribG.
Step 4: 5-Amino-6-(5'-phospho-D-ribitylamino)uracil => 5-Amino-6-(1-D-ribitylamino)uracil. Reaction R07280. No gene is listed for this step.
Step 5: New starting compound: D-Ribulose 5-phosphate => L-3,4-Dihydroxybutan-2-one 4-phosphate. D-Ribulose 5-phosphate <=> L-3,4-Dihydroxybutan-2-one 4-phosphate + Formate (R07281, EC 4.1.99.12). Catalysed by 3,4-dihydroxy 2-butanone 4-phosphate synthase / GTP cyclohydrolase II: ribB.
Step 6: 5-Amino-6-(1-D-ribitylamino)uracil + L-3,4-Dihydroxybutan-2-one 4-phosphate => 6,7-Dimethyl-8-(D-ribityl)lumazine. 5-Amino-6-(1-D-ribitylamino)uracil + L-3,4-Dihydroxybutan-2-one 4-phosphate <=> 6,7-Dimethyl-8-(D-ribityl)lumazine + 2 H2O + Orthophosphate (R04457, EC 2.5.1.78). Catalysed by 6,7-dimethyl-8-ribityllumazine synthase: ribH (NHP194022_12280).
Step 7: 6,7-Dimethyl-8-(D-ribityl)lumazine => Riboflavin. 2 6,7-Dimethyl-8-(D-ribityl)lumazine <=> Riboflavin + 5-Amino-6-(1-D-ribitylamino)uracil (R00066, EC 2.5.1.9). Catalysed by riboflavin synthase: ribC (NHP194022_07670).
Step 8: Riboflavin => FMN. ATP + Riboflavin <=> ADP + FMN (R00549, EC 2.7.1.26). Catalysed by riboflavin kinase / FMN adenylyltransferase: ribF (NHP194022_01560).
Step 9: FMN => FAD. ATP + FMN <=> Diphosphate + FAD (R00161, EC 2.7.7.2). Catalysed by riboflavin kinase / FMN adenylyltransferase: ribF.

## Further reactions
Dimethylallyl phosphate + Reduced FMN => Prenylated FMNH2. Dimethylallyl phosphate + Reduced FMN <=> Prenylated FMNH2 + Orthophosphate (R11225, EC 2.5.1.129). Catalysed by flavin prenyltransferase: paaD (NHP194022_10400).

This pathway is Riboflavin metabolism - Helicobacter suis.
KEGG pathway hsh00740
Class: Metabolism > Metabolism of cofactors and vitamins
